Pathway: Base excision repair - Brucella canis ATCC 23365
KEGG pathway bcs03410
Organism: Brucella canis ATCC 23365 (Prokaryotes > Bacteria > Alphaproteobacteria > Brucella)
Projected from a reference pathway through KEGG orthologs, so not all of it need apply to this organism.
Class: Genetic Information Processing > Replication and repair

Genes
- nth (BCAN_A0171): endonuclease III [K10773; EC 3.2.2.-, 4.2.99.18]
- mutY (BCAN_A0502): A/G-specific adenine glycosylase [K03575; EC 3.2.2.31]
- mutM (BCAN_A2225): formamidopyrimidine-DNA glycosylase [K10563; EC 3.2.2.23, 4.2.99.18]
- BCAN_A1687: HhH-GPD family protein [K01247; EC 3.2.2.21]
- BCAN_B0185: DNA-3-methyladenine glycosylase I [K01246; EC 3.2.2.20]
- BCAN_A0636: uracil-DNA glycosylase, family 4 [K21929; EC 3.2.2.27]
- BCAN_A0661: Uracil-DNA glycosylase superfamily [K21929; EC 3.2.2.27]
- BCAN_A0887: exodeoxyribonuclease III (xth) [K01142; EC 3.1.11.2]
- BCAN_A2049: exodeoxyribonuclease III (xth) [K01142; EC 3.1.11.2]
- polA (BCAN_A0126): DNA polymerase I [K02335; EC 2.7.7.7]
- recJ (BCAN_A1291): single-stranded-DNA-specific exonuclease RecJ [K07462; EC 3.1.-.-]
- ligA (BCAN_A1453): DNA ligase, NAD-dependent [K01972; EC 6.5.1.2]
